EMBL GEMs Salinisphaera hydrothermalis C41B8: Fructose and mannose metabolism
Organism: Salinisphaera hydrothermalis C41B8
3 reactions and 3 genes.
The model file names no subsystems; reactions are grouped by the subsystem or pathway that their identifiers have in BiGG, VMH, KEGG or MetaCyc, so a group may be only a fragment of its pathway.

- D-Fructose 1-phosphate ⇌ Dihydroxyacetone phosphate + D-Glyceraldehyde in the cytosol. D Fructose 1 phosphate D glyceraldehyde 3 phosphate lyase (EC 4.1.2.13), no gene assigned.
- GTP + H+ + D-Mannose 1-phosphate → GDP-D-mannose + Diphosphate in the cytosol. Mannose 1 phosphate guanylyltransferase (EC 2.7.7.13), encoded by WP_037341865.1.
- Nicotinamide adenine dinucleotide + D-Sorbitol → D-Fructose + H+ + Nicotinamide adenine dinucleotide - reduced in the cytosol. D sorbitol dehydrogenase  D fructose producing (EC 1.1.1.15), encoded by WP_037339508.1 or WP_037340398.1.